2213046.3 (emmamglass/ProbioticsAndWomensHealth): Fatty acid biosynthesis
Organism: Robertkochia solimangrovi
42 reactions and 25 genes.
The model file names no subsystems; reactions are grouped by the subsystem or pathway that their identifiers have in BiGG, VMH, KEGG or MetaCyc, so a group may be only a fragment of its pathway.
Gene identifiers with a prefix, such as zga:ZOBELLIA_2482, appear to be sequence matches in KEGG and can belong to other species.

1. (3R)-3-Hydroxypalmitoyl-[acyl-carrier-protein]:NADP+ oxidoreductase (rxn31257_c), EC 1.1.1.100, 2.3.1.85, 2.3.1.86
   R-3-hydroxypalmitoyl-acyl-carrierprotein- + NADP + 2 H+ <-> 3-oxohexadecanoyl-acp + NADPH  (cytosol)
   Genes: zga:ZOBELLIA_2482 or zmi:ZCP4_0507 or gaa:HX109_14775 or mro:MROS_2738 or hhy:Halhy_1942 or rar:RIA_0263 or marf:CJ739_851 or agv:OJF2_70870 or salt:AO058_07085

2. 3-oxoacyl-[acyl-carrier-protein] synthase (rxn31276_c), EC 2.3.1.179, 2.3.1.180, 2.3.1.41
   Myristoyl-ACP + Malonyl-acyl-carrierprotein- <-> CO2 + 3-oxohexadecanoyl-acp + ACP  (cytosol)
   Genes: emar:D1013_19790 or gaa:HX109_04705

3. Fatty-Acyl-Acp Hydrolase (N-C8:0) (rxn34727_c), EC 3.1.2.-, 3.1.2.14
   H2O + Octanoyl-ACP <-> octanoate + H+ + ACP  (cytosol)
   Genes: lme:LEUM_0283

4. Fatty-Acyl-Acp Hydrolase (N-C10:0) (rxn34719_c), EC 3.1.2.-, 3.1.2.14
   H2O + Decanoyl-ACP <-> Decanoate + H+ + ACP  (cytosol)
   Genes: lme:LEUM_0283

5. 3.1.2.21-RXN (rxn37968_c), EC 3.1.2.14
   H2O + Dodecanoyl-ACP <-> ddca + H+ + ACP  (cytosol)
   Genes: lme:LEUM_0283

6. 3-oxo-hexanoyl-[acyl-carrier protein] synthase (rxn38482_c), EC 2.3.1.179, 2.3.1.180, 2.3.1.41
   Malonyl-acyl-carrierprotein- + Butyryl-ACP <-> CO2 + 3-Oxohexanoyl-[acp] + ACP  (cytosol)
   Genes: emar:D1013_19790 or gaa:HX109_04705

7. 3-Hydroxyhexanoyl-[Acyl-Carrier Protein] Reductase (rxn38484_c), EC 1.1.1.100, 2.3.1.85, 2.3.1.86
   D-3-Hydroxyhexanoyl-[acp] + NADP <-> 3-Oxohexanoyl-[acp] + NADPH  (cytosol)
   Genes: zga:ZOBELLIA_2482 or zmi:ZCP4_0507 or gaa:HX109_14775 or mro:MROS_2738 or hhy:Halhy_1942 or rar:RIA_0263 or marf:CJ739_851 or agv:OJF2_70870 or salt:AO058_07085

8. 3-oxo-decanoyl-[acyl-carrier protein] synthase (rxn38486_c), EC 2.3.1.179, 2.3.1.180, 2.3.1.41
   Octanoyl-ACP + Malonyl-acyl-carrierprotein- <-> CO2 + 3-oxodecanoyl-acp + ACP  (cytosol)
   Genes: emar:D1013_19790 or gaa:HX109_04705

9. (3R)-3-Hydroxydecanoyl-[acyl-carrier-protein]:NADP+ oxidoreductase (rxn31255_c), EC 1.1.1.100, 2.3.1.85, 2.3.1.86
   (R)-3-Hydroxydecanoyl-[acyl-carrier protein] + NADP <-> 3-oxodecanoyl-acp + NADPH + H+  (cytosol)
   Genes: zga:ZOBELLIA_2482 or zmi:ZCP4_0507 or gaa:HX109_14775 or mro:MROS_2738 or hhy:Halhy_1942 or rar:RIA_0263 or marf:CJ739_851 or agv:OJF2_70870 or salt:AO058_07085

10. Beta-Ketoacyl-Acp Synthetase (rxn38490_c), EC 2.3.1.179, 2.3.1.180, 2.3.1.41
   Dodecanoyl-ACP + Malonyl-acyl-carrierprotein- <-> CO2 + 3-oxotetradecanoyl-acp + ACP  (cytosol)
   Genes: emar:D1013_19790 or gaa:HX109_04705

11. 3-Oxo-Meristoyl-[Acyl-Carrier Protein] Reductase (rxn38492_c), EC 1.1.1.100, 2.3.1.85, 2.3.1.86
   HMA + NADP <-> 3-oxotetradecanoyl-acp + NADPH  (cytosol)
   Genes: zga:ZOBELLIA_2482 or zmi:ZCP4_0507 or gaa:HX109_14775 or mro:MROS_2738 or hhy:Halhy_1942 or rar:RIA_0263 or marf:CJ739_851 or agv:OJF2_70870 or salt:AO058_07085

12. 3-oxo-octanoyl-[acyl-carrier protein] synthase (rxn38485_c), EC 2.3.1.179, 2.3.1.180, 2.3.1.41
   H+ + Hexanoyl-ACP + Malonyl-acyl-carrierprotein- <-> CO2 + 3-oxooctanoyl-acp + ACP  (cytosol)
   Genes: emar:D1013_19790 or gaa:HX109_04705

13. (3R)-3-Hydroxyoctanoyl-[acyl-carrier-protein]:NADP+ oxidoreductase (rxn31256_c), EC 1.1.1.100, 2.3.1.85, 2.3.1.86
   (R)-3-Hydroxyoctanoyl-[acyl-carrier protein] + NADP <-> 3-oxooctanoyl-acp + NADPH + H+  (cytosol)
   Genes: zga:ZOBELLIA_2482 or zmi:ZCP4_0507 or gaa:HX109_14775 or mro:MROS_2738 or hhy:Halhy_1942 or rar:RIA_0263 or marf:CJ739_851 or agv:OJF2_70870 or salt:AO058_07085

14. Acetoacetyl-[Acyl-Carrier Protein] Synthase (rxn37965_c), EC 2.3.1.179, 2.3.1.180, 2.3.1.41
   Acetyl-ACP + Malonyl-acyl-carrierprotein- <-> CO2 + Acetoacetyl-ACP + ACP  (cytosol)
   Genes: emar:D1013_19790 or gaa:HX109_04705

15. (3R)-3-Hydroxybutanoyl-[acyl-carrier protein]:NADP+ oxidoreductase (rxn31254_c), EC 1.1.1.100, 2.3.1.85, 2.3.1.86
   (R)-3-Hydroxybutanoyl-[acyl-carrier protein] + NADP <-> Acetoacetyl-ACP + NADPH  (cytosol)
   Genes: zga:ZOBELLIA_2482 or zmi:ZCP4_0507 or gaa:HX109_14775 or mro:MROS_2738 or hhy:Halhy_1942 or rar:RIA_0263 or marf:CJ739_851 or agv:OJF2_70870 or salt:AO058_07085

16. 3-oxo-dodecanoyl-[acyl-carrier protein] synthase (rxn38487_c), EC 2.3.1.179, 2.3.1.180, 2.3.1.41
   Decanoyl-ACP + Malonyl-acyl-carrierprotein- <-> CO2 + 3-oxododecanoyl-acp + ACP  (cytosol)
   Genes: emar:D1013_19790 or gaa:HX109_04705

17. 3-Oxo-Dodecanoyl-[Acyl-Carrier Protein] Reductase (rxn38489_c), EC 1.1.1.100, 2.3.1.85, 2.3.1.86
   D-3-Hydroxydodecanoyl-[acp] + NADP <-> 3-oxododecanoyl-acp + NADPH  (cytosol)
   Genes: zga:ZOBELLIA_2482 or zmi:ZCP4_0507 or gaa:HX109_14775 or mro:MROS_2738 or hhy:Halhy_1942 or rar:RIA_0263 or marf:CJ739_851 or agv:OJF2_70870 or salt:AO058_07085

18. 3-Oxoacyl-[Acyl-Carrier-Protein] Synthase Homolog (rxn30096_c), EC 2.3.1.-, 2.3.1.179, 2.3.1.41
   H+ + hexadecanoyl-acp + Malonyl-acyl-carrierprotein- <-> 3-Oxostearoyl-[acp] + CO2 + ACP  (cytosol)
   Genes: emar:D1013_19790 or gaa:HX109_04705

19. FabD (rxn30156_c), EC 2.3.1.39, 2.3.1.85, 2.3.1.86
   H+ + Malonyl-CoA + ACP <-> CoA + Malonyl-acyl-carrierprotein-  (cytosol)
   Genes: mrs:Murru_1896

20. Acyl-Coenzyme A Ligase (rxn37337_c), EC 6.2.1.3
   Palmitate + ATP + CoA -> Palmitoyl-CoA + PPi + AMP + H+  (cytosol)
   Genes: bgm:CAL15_20670 or sub:SUB1802 or pmx:PERMA_1167 or gaa:HX109_00510

21. C-acyltransferase(decarboxylating, oxoacyl- and enoyl-reducing) (rxn31275_c), EC 1.3.1.9, 2.3.1.86
   Myristoyl-ACP + NAD <-> (2E)-Tetradecenoyl-[acp] + NADH + 2 H+  (cytosol)
   Genes: fbe:FF125_07440 or stk:STP_0206 or gaa:HX109_11615

22. C-acyltransferase(decarboxylating, oxoacyl- and enoyl-reducing and (rxn30116_c), EC 1.3.1.10, 2.3.1.85
   NADP + Myristoyl-ACP <-> NADPH + 2 H+ + (2E)-Tetradecenoyl-[acp]  (cytosol)
   Genes: gaa:HX109_11615

23. Fatty-Acid Synthase (rxn31326_c), EC 2.3.1.85, 2.3.1.86, 4.2.1.59
   HMA <-> H2O + (2E)-Tetradecenoyl-[acp]  (cytosol)
   Genes: gaa:HX109_14810

24. ACCOACr (rxn38011_c), EC 6.4.1.2
   ATP + Acetyl-CoA + H2CO3 -> ADP + Phosphate + H+ + Malonyl-CoA  (cytosol)
   Genes: gaa:HX109_05205 or gaa:HX109_05210 or gaa:HX109_01815 or gaa:HX109_09910

25. Fatty-Acid Synthase (rxn31323_c), EC 2.3.1.85, 2.3.1.86, 4.2.1.58
   (R)-3-Hydroxyoctanoyl-[acyl-carrier protein] <-> H2O + (2E)-Octenoyl-[acp]  (cytosol)
   Genes: gaa:HX109_14810

26. Trans Oct-2-Enoyl-[Acp] Reductase (rxn25746_c), EC 1.3.1.9, 2.3.1.86
   NAD + Octanoyl-ACP <-> (2E)-Octenoyl-[acp] + NADH + H+  (cytosol)
   Genes: fbe:FF125_07440 or stk:STP_0206 or gaa:HX109_11615

27. Enoyl-[Acyl-Carrier-Protein] Reductase (Nadph) (N-C8:0) (rxn34718_c), EC 1.3.1.10, 1.3.1.39, 2.3.1.85
   NADPH + H+ + (2E)-Octenoyl-[acp] <-> NADP + Octanoyl-ACP  (cytosol)
   Genes: gaa:HX109_11615

28. Fatty-Acid Synthase (rxn31322_c), EC 2.3.1.85, 2.3.1.86, 4.2.1.58
   D-3-Hydroxyhexanoyl-[acp] <-> H2O + (2E)-Hexenoyl-[acp]  (cytosol)
   Genes: gaa:HX109_14810

29. Trans Hex-2-Enoyl-[Acp]-Reductase (rxn25745_c), EC 1.3.1.9, 2.3.1.86
   Hexanoyl-ACP + NAD <-> (2E)-Hexenoyl-[acp] + NADH + H+  (cytosol)
   Genes: fbe:FF125_07440 or stk:STP_0206 or gaa:HX109_11615

30. Enoyl-[Acyl-Carrier-Protein] Reductase (Nadph) (N-C6:0) (rxn34717_c), EC 1.3.1.10, 1.3.1.39, 2.3.1.85
   NADPH + H+ + (2E)-Hexenoyl-[acp] <-> NADP + Hexanoyl-ACP  (cytosol)
   Genes: gaa:HX109_11615

31. Fatty-Acid Synthase (rxn31324_c), EC 2.3.1.85, 2.3.1.86, 4.2.1.58
   (R)-3-Hydroxydecanoyl-[acyl-carrier protein] <-> H2O + H+ + (2E)-Decenoyl-[acp]  (cytosol)
   Genes: gaa:HX109_14810

32. 2enoyl-acp reductase (c10:0) (rxn31272_c), EC 1.3.1.9, 2.3.1.86
   Decanoyl-ACP + NAD <-> (2E)-Decenoyl-[acp] + NADH + 2 H+  (cytosol)
   Genes: fbe:FF125_07440 or stk:STP_0206 or gaa:HX109_11615

33. Enoyl-[Acyl-Carrier-Protein] Reductase (Nadph) (N-C10:0) (rxn34709_c), EC 1.3.1.10, 2.3.1.85
   NADPH + 2 H+ + (2E)-Decenoyl-[acp] <-> NADP + Decanoyl-ACP  (cytosol)
   Genes: gaa:HX109_11615

34. Crotonoyl-[Acyl-Carrier-Protein] Hydratase (rxn31321_c), EC 4.2.1.58
   (R)-3-Hydroxybutanoyl-[acyl-carrier protein] <-> H2O + But-2-enoyl-[acyl-carrier protein]  (cytosol)
   Genes: gaa:HX109_14810

35. 2enoyl-acp reductase (c4:0) (rxn31253_c), EC 1.3.1.9, 2.3.1.86
   Butyryl-ACP + NAD <-> But-2-enoyl-[acyl-carrier protein] + NADH + 2 H+  (cytosol)
   Genes: fbe:FF125_07440 or stk:STP_0206 or gaa:HX109_11615

36. Enoyl-[Acyl-Carrier-Protein] Reductase (Nadph) (N-C4:0) (rxn34716_c), EC 1.3.1.10
   NADPH + 2 H+ + But-2-enoyl-[acyl-carrier protein] <-> NADP + Butyryl-ACP  (cytosol)
   Genes: gaa:HX109_11615

37. Fatty-Acid Synthase (rxn31325_c), EC 2.3.1.85, 2.3.1.86, 4.2.1.58
   D-3-Hydroxydodecanoyl-[acp] <-> H2O + (2E)-Dodecenoyl-[acp]  (cytosol)
   Genes: gaa:HX109_14810

38. Trans Dodec-2-Enoyl-[Acp] Reductase (rxn25749_c), EC 1.3.1.9, 2.3.1.86
   Dodecanoyl-ACP + NAD <-> (2E)-Dodecenoyl-[acp] + NADH + 2 H+  (cytosol)
   Genes: fbe:FF125_07440 or stk:STP_0206 or gaa:HX109_11615

39. Enoyl-[Acyl-Carrier-Protein] Reductase (Nadph) (N-C12:0) (rxn34710_c), EC 1.3.1.10, 1.3.1.39, 2.3.1.85
   NADPH + 2 H+ + (2E)-Dodecenoyl-[acp] <-> NADP + Dodecanoyl-ACP  (cytosol)
   Genes: gaa:HX109_11615

40. Fatty-Acid Synthase (rxn31327_c), EC 2.3.1.85, 2.3.1.86, 4.2.1.61
   2 H+ + R-3-hydroxypalmitoyl-acyl-carrierprotein- <-> H2O + (2E)-Hexadecenoyl-[acp]  (cytosol)
   Genes: gaa:HX109_14810

41. 2enoyl-acp reductase (c16:0) (rxn31277_c), EC 1.3.1.9, 2.3.1.86
   hexadecanoyl-acp + NAD <-> (2E)-Hexadecenoyl-[acp] + NADH + H+  (cytosol)
   Genes: fbe:FF125_07440 or stk:STP_0206 or gaa:HX109_11615

42. Hexadecanoyl-[Acyl-Carrier Protein:Malonyl-Coa (rxn31887_c), EC 1.3.1.10, 2.3.1.85
   NADPH + H+ + (2E)-Hexadecenoyl-[acp] <-> NADP + hexadecanoyl-acp  (cytosol)
   Genes: gaa:HX109_11615